Organism: Thalassovita taeanensis. Proteins placed by automatic annotation (unreviewed entries).

Sub-pathway: UDP from UMP (UMPK route)
Step 1 of 1: UMP kinase (EC 2.7.4.22). Genes: pyrH (SAMN04488092_101461, A0A1H8ZKF2)
  UMP + ATP = UDP + ADP [RHEA:24400]

Sub-pathway: CTP from UDP
Step 2 of 2: CTP synthase (glutamine hydrolyzing) (EC 6.3.4.2). Genes: pyrG (SAMN04488092_12310, A0A1H9L522)
  UTP + L-glutamine + ATP + H2O = CTP + L-glutamate + ADP + phosphate + 2 H(+) [RHEA:26426]
  UTP + NH4(+) + ATP = CTP + ADP + phosphate + 2 H(+) [RHEA:16597]
  L-glutamine + H2O = L-glutamate + NH4(+) [RHEA:15889]

Pathway: CTP biosynthesis via de novo pathway (pyrimidine metabolism) in Thalassovita taeanensis.
